Butanoate metabolism - Cyprinodon tularosa (White Sands pupfish)
KEGG pathway ctul00650
Organism: Cyprinodon tularosa (White Sands pupfish) (Eukaryotes > Animals > Fishes > other Teleostei)
The steps and any description are KEGG's general ones. This genome's genes are matched to them by orthology.
Class: Metabolism > Carbohydrate metabolism

GABA (gamma-Aminobutyrate) shunt (module M00027, complete in this genome)
1. L-Glutamate => 4-Aminobutanoate. L-Glutamate <=> 4-Aminobutanoate + CO2 (R00261, EC 4.1.1.15). Catalysed by glutamate decarboxylase: gad2 (119798424), 119779278, 119793903.
2. 4-Aminobutanoate <=> Succinate semialdehyde. 4-Aminobutanoate + 2-Oxoglutarate <=> Succinate semialdehyde + L-Glutamate (R01648, EC 2.6.1.19). Catalysed by 4-aminobutyrate aminotransferase / (S)-3-amino-2-methylpropionate transaminase: abat (119798812).
3. Succinate semialdehyde => Succinate. Succinate semialdehyde + NAD+ + H2O <=> Succinate + NADH + H+ (R00713, EC 1.2.1.24). Catalysed by succinate-semialdehyde dehydrogenase: aldh5a1 (119780924).

Ketone body biosynthesis, acetyl-CoA => acetoacetate/3-hydroxybutyrate/acetone (module M00088, partly present)
1. Acetyl-CoA <=> Acetoacetyl-CoA. 2 Acetyl-CoA <=> CoA + Acetoacetyl-CoA (R00238, EC 2.3.1.9). Catalysed by acetyl-CoA C-acetyltransferase: acat1 (119788140), acat2 (119779123).
2. Acetoacetyl-CoA + Acetyl-CoA => (S)-3-Hydroxy-3-methylglutaryl-CoA. (S)-3-Hydroxy-3-methylglutaryl-CoA + CoA <=> Acetyl-CoA + H2O + Acetoacetyl-CoA (R01978, EC 2.3.3.10). Catalysed by hydroxymethylglutaryl-CoA synthase: hmgcs1 (119788488).
3. (S)-3-Hydroxy-3-methylglutaryl-CoA => Acetoacetate + Acetyl-CoA. (S)-3-Hydroxy-3-methylglutaryl-CoA <=> Acetyl-CoA + Acetoacetate (R01360, EC 4.1.3.4). Catalysed by hydroxymethylglutaryl-CoA lyase: hmgcll1 (119790676), hmgcl (119774191).
4. Acetoacetate <=> (R)-3-Hydroxybutanoate. (R)-3-Hydroxybutanoate + NAD+ <=> Acetoacetate + NADH + H+ (R01361, EC 1.1.1.30). Catalysed by 3-hydroxybutyrate dehydrogenase: bdh1 (119789062).
5. From the product of step 3: Acetoacetate => Acetone. Reaction R01366. No gene is listed for this step.

Further reactions
- Acetoacetate <=> Acetoacetyl-CoA. Succinyl-CoA + Acetoacetate <=> Succinate + Acetoacetyl-CoA (R00410, EC 2.8.3.5). Catalysed by 3-oxoacid CoA-transferase: oxct1a (119798600).
- Acetoacetate => Acetoacetyl-CoA. ATP + Acetoacetate + CoA <=> AMP + Diphosphate + Acetoacetyl-CoA (R01357, EC 6.2.1.16). Catalysed by acetoacetyl-CoA synthetase: aacs (119797006).
- Butanoyl-CoA => Crotonoyl-CoA. Butanoyl-CoA + FAD <=> FADH2 + Crotonoyl-CoA (R01175, EC 1.3.8.1). Catalysed by butyryl-CoA dehydrogenase: acads (119795967).
- Crotonoyl-CoA <=> (S)-3-Hydroxybutanoyl-CoA. (S)-3-Hydroxybutanoyl-CoA <=> Crotonoyl-CoA + H2O (R03026, EC 4.2.1.17). Catalysed by enoyl-CoA hydratase: echs1 (119790684); enoyl-CoA hydratase / 3-hydroxyacyl-CoA dehydrogenase / 3,2-trans-enoyl-CoA isomerase: ehhadh (119771920); enoyl-CoA hydratase / long-chain 3-hydroxyacyl-CoA dehydrogenase: 119788761, 119792796.
- (S)-3-Hydroxybutanoyl-CoA <=> Acetoacetyl-CoA. (S)-3-Hydroxybutanoyl-CoA + NAD+ <=> Acetoacetyl-CoA + NADH + H+ (R01975, EC 1.1.1.35). Catalysed by 3-hydroxyacyl-CoA dehydrogenase: hadh (119779062); enoyl-CoA hydratase / 3-hydroxyacyl-CoA dehydrogenase / 3,2-trans-enoyl-CoA isomerase: ehhadh.
- 2-Oxoglutarate => 2-Hydroxyglutarate. 2-Hydroxyglutarate + FAD <=> 2-Oxoglutarate + FADH2 (R03534, EC 1.1.99.2). Catalysed by 2-hydroxyglutarate dehydrogenase: l2hgdh (119783545).

Compounds on the reference map, across all species
Pyruvate; Acetyl-CoA; L-Glutamate; 2-Oxoglutarate; Succinate; Succinyl-CoA; Fumarate; Methanol; Butanoyl-CoA; Acetoacetate; Acetone; Succinate semialdehyde; Butanoic acid; Acetoacetyl-CoA; 4-Aminobutanoate; (S)-3-Hydroxy-3-methylglutaryl-CoA; (R)-Malate; Diacetyl; (R)-Acetoin; Crotonoyl-CoA; 4-Hydroxybutanoic acid; (R)-3-Hydroxybutanoate; (S)-3-Hydroxybutanoyl-CoA; Maleic acid; Butanal; (S)-Acetoin; Propan-2-ol; Vinylacetyl-CoA; Glutaconyl-1-CoA; Butanoylphosphate; 2-Hydroxyglutarate; (R,R)-Butane-2,3-diol; (S,S)-Butane-2,3-diol; 2-Hydroxyglutaryl-CoA; (R)-3-Hydroxybutanoyl-CoA; (R)-3-((R)-3-Hydroxybutanoyloxy)butanoate; (S)-2-Acetolactate; 1-Butanol; Poly-beta-hydroxybutyrate; 3-Butynoate; 3-Butyn-1-al; 3-Butyn-1-ol; 4-Hydroxybutyryl-CoA; Methyl acetate; meso-2,3-Butanediol; Propane; Butane

Modules complete in this genome
- GABA (gamma-Aminobutyrate) shunt (M00027)

Related pathways
- Glycolysis / Gluconeogenesis; Citrate cycle (TCA cycle); Alanine, aspartate and glutamate metabolism; Arginine and proline metabolism; Pyruvate metabolism; Vitamin B6 metabolism
